Organism: Bipolaris maydis C5. Proteins placed by automatic annotation (unreviewed entries).

Sub-pathway: glutathione from L-cysteine and L-glutamate
Step 1 of 2: glutamate--cysteine ligase (EC 6.3.2.2). Genes: COCHEDRAFT_1106732 (M2US20)
  L-cysteine + L-glutamate + ATP = gamma-L-glutamyl-L-cysteine + ADP + phosphate + H(+) [RHEA:13285]
Step 2 of 2: glutathione synthase (EC 6.3.2.3). Genes: COCHEDRAFT_1135494 (M2T510)
  gamma-L-glutamyl-L-cysteine + glycine + ATP = glutathione + ADP + phosphate + H(+) [RHEA:13557]

Not placed at a step:
Other members. Genes: COCHEDRAFT_1215560 (M2SYY2)

Pathway: glutathione biosynthesis (sulfur metabolism) in Bipolaris maydis C5.
